RNA biosynthesis > RNA polymerase II-dependent transcription > transcription termination > R-loop removal > type-1A topoisomerase (TOP3b)
Brassica napus, MapMan bin assignment (PLAZA 5.0)

Identifier: 15.3.6.2.3
Parent bin: RNA biosynthesis > RNA polymerase II-dependent transcription > transcription termination > R-loop removal

Genes assigned to this bin (2):
- A03p18020
- C03p21060
